Pathway: Pentose phosphate pathway - Pseudomonas lijiangensis
KEGG pathway plij00030
Organism: Pseudomonas lijiangensis (Prokaryotes > Bacteria > other Gammaproteobacteria > Pseudomonas)
Derived from the reference map by orthology, which does not show that the pathway is active here.
Class: Metabolism > Carbohydrate metabolism

Pentose phosphate pathway (Pentose phosphate cycle) (module M00004, complete in this genome)
Step 1: beta-D-Glucose 6-phosphate => D-Glucono-1,5-lactone 6-phosphate. beta-D-Glucose 6-phosphate + NADP+ <=> D-Glucono-1,5-lactone 6-phosphate + NADPH + H+ (R02736, EC 1.1.1.363, 1.1.1.49). Catalysed by glucose-6-phosphate 1-dehydrogenase: zwf (KQP88_05125), zwf (KQP88_10965). Alternatively: beta-D-Glucose 6-phosphate + NAD+ <=> D-Glucono-1,5-lactone 6-phosphate + NADH + H+ (R10907, EC 1.1.1.363). Catalysed by glucose-6-phosphate 1-dehydrogenase: zwf.
Step 2: D-Glucono-1,5-lactone 6-phosphate => 6-Phospho-D-gluconate. D-Glucono-1,5-lactone 6-phosphate + H2O <=> 6-Phospho-D-gluconate (R02035, EC 3.1.1.31). Catalysed by 6-phosphogluconolactonase: pgl (KQP88_05130); 6-phosphogluconolactonase: KQP88_06845, KQP88_07185, KQP88_11950.
Step 3: 6-Phospho-D-gluconate => D-Ribulose 5-phosphate. 6-Phospho-D-gluconate + NADP+ <=> D-Ribulose 5-phosphate + CO2 + NADPH + H+ (R01528, EC 1.1.1.44). Catalysed by 6-phosphogluconate dehydrogenase: gnd (KQP88_10960). Alternatively: 6-Phospho-D-gluconate + NAD+ <=> D-Ribulose 5-phosphate + CO2 + NADH + H+ (R10221, EC 1.1.1.343). Catalysed by 6-phosphogluconate dehydrogenase: gnd.
Step 4: D-Ribulose 5-phosphate <=> D-Xylulose 5-phosphate (R01529, EC 5.1.3.1). Catalysed by ribulose-phosphate 3-epimerase: rpe (KQP88_03115).
Step 5: From the product of step 3: D-Ribulose 5-phosphate <=> D-Ribose 5-phosphate. D-Ribose 5-phosphate <=> D-Ribulose 5-phosphate (R01056, EC 5.3.1.6). Catalysed by ribose 5-phosphate isomerase A: rpiA (KQP88_23585).
Step 6: D-Ribose 5-phosphate + D-Xylulose 5-phosphate <=> Sedoheptulose 7-phosphate + D-Glyceraldehyde 3-phosphate. Sedoheptulose 7-phosphate + D-Glyceraldehyde 3-phosphate <=> D-Ribose 5-phosphate + D-Xylulose 5-phosphate (R01641, EC 2.2.1.1). Catalysed by transketolase: tkt (KQP88_02375), KQP88_10255, KQP88_10260.
Step 7: Sedoheptulose 7-phosphate + D-Glyceraldehyde 3-phosphate <=> D-Erythrose 4-phosphate + D-Fructose 6-phosphate (R08575, EC 2.2.1.2). Catalysed by transaldolase: tal (KQP88_14980).
Step 8: D-Erythrose 4-phosphate + D-Xylulose 5-phosphate <=> D-Fructose 6-phosphate + D-Glyceraldehyde 3-phosphate. D-Fructose 6-phosphate + D-Glyceraldehyde 3-phosphate <=> D-Erythrose 4-phosphate + D-Xylulose 5-phosphate (R01067, EC 2.2.1.1). Catalysed by transketolase: tkt, KQP88_10255, KQP88_10260.
Step 9: D-Fructose 6-phosphate <=> alpha-D-Glucose 6-phosphate. alpha-D-Glucose 6-phosphate <=> D-Fructose 6-phosphate (R13199, EC 5.3.1.9). Catalysed by glucose-6-phosphate isomerase: pgi (KQP88_03900).
Step 10: alpha-D-Glucose 6-phosphate <=> beta-D-Glucose 6-phosphate (R02739, EC 5.3.1.9). Catalysed by glucose-6-phosphate isomerase: pgi.

Entner-Doudoroff pathway, glucose-6P => glyceraldehyde-3P + pyruvate (module M00008, complete in this genome)
Step 1: beta-D-Glucose 6-phosphate => D-Glucono-1,5-lactone 6-phosphate. Reaction R02736 (zwf), as in step 1 of module M00004.
Step 2: D-Glucono-1,5-lactone 6-phosphate => 6-Phospho-D-gluconate. Reaction R02035 (pgl, KQP88_06845, KQP88_07185, KQP88_11950), as in step 2 of module M00004.
Step 3: 6-Phospho-D-gluconate => 2-Dehydro-3-deoxy-6-phospho-D-gluconate. 6-Phospho-D-gluconate <=> 2-Dehydro-3-deoxy-6-phospho-D-gluconate + H2O (R02036, EC 4.2.1.12). Catalysed by phosphogluconate dehydratase: edd (KQP88_05065).
Step 4: 2-Dehydro-3-deoxy-6-phospho-D-gluconate <=> D-Glyceraldehyde 3-phosphate + Pyruvate (R05605, EC 4.1.2.14). Catalysed by 2-dehydro-3-deoxyphosphogluconate aldolase / (4S)-4-hydroxy-2-oxoglutarate aldolase: KQP88_05135.

Further reactions
  D-Fructose 1,6-bisphosphate <=> D-Glyceraldehyde 3-phosphate. D-Fructose 1,6-bisphosphate <=> Glycerone phosphate + D-Glyceraldehyde 3-phosphate (R01068, EC 4.1.2.13). Catalysed by fructose-bisphosphate aldolase, class II: fba (KQP88_02405).
  D-Ribose 5-phosphate <=> 5-Phospho-alpha-D-ribose 1-diphosphate. ATP + D-Ribose 5-phosphate <=> AMP + 5-Phospho-alpha-D-ribose 1-diphosphate (R01049, EC 2.7.6.1). Catalysed by ribose-phosphate pyrophosphokinase: KQP88_04230.
  D-Glyceraldehyde 3-phosphate => 3-Phospho-D-glycerate. D-Glyceraldehyde 3-phosphate + NADP+ + H2O <=> 3-Phospho-D-glycerate + NADPH + H+ (R01058, EC 1.2.1.9). Catalysed by glyceraldehyde-3-phosphate dehydrogenase (NADP+): KQP88_09875.
  D-Fructose 1,6-bisphosphate => D-Fructose 6-phosphate. D-Fructose 1,6-bisphosphate + H2O <=> D-Fructose 6-phosphate + Orthophosphate (R00762, EC 3.1.3.11). Catalysed by fructose-1,6-bisphosphatase I: KQP88_23420.
  alpha-D-Glucose 6-phosphate <=> beta-D-Fructose 6-phosphate (R02740, EC 5.3.1.9). Catalysed by glucose-6-phosphate isomerase: pgi.
  D-Gluconic acid => 6-Phospho-D-gluconate. ATP + D-Gluconic acid <=> ADP + 6-Phospho-D-gluconate (R01737, EC 2.7.1.12). Catalysed by gluconokinase: KQP88_15340.
  D-Gluconic acid <=> 2-Keto-D-gluconic acid. D-Gluconic acid + NADP+ <=> 2-Keto-D-gluconic acid + NADPH + H+ (R01739, EC 1.1.1.215). Catalysed by glyoxylate/hydroxypyruvate/2-ketogluconate reductase: KQP88_04700.
  D-Glucono-1,5-lactone => D-Gluconic acid. D-Glucono-1,5-lactone + H2O <=> D-Gluconic acid (R01519, EC 3.1.1.17). Catalysed by gluconolactonase: KQP88_07115, KQP88_12465.
  D-Ribose <=> D-Ribose 5-phosphate. ATP + D-Ribose <=> ADP + D-Ribose 5-phosphate (R01051, EC 2.7.1.15). Catalysed by ribokinase: rbsK (KQP88_13855).
  alpha-D-Ribose 1-phosphate <=> D-Ribose 5-phosphate (R01057, EC 5.4.2.2). Catalysed by phosphoglucomutase: pgm (KQP88_13520); phosphomannomutase / phosphoglucomutase: KQP88_00725.
  2-Amino-2-deoxy-D-gluconate => 2-Dehydro-3-deoxy-D-gluconate. 2-Amino-2-deoxy-D-gluconate <=> 2-Dehydro-3-deoxy-D-gluconate + Ammonia (R01544, EC 4.3.1.9). Catalysed by glucosaminate ammonia-lyase: trxB (KQP88_04535).
  2-Deoxy-D-ribose 5-phosphate <=> D-Glyceraldehyde 3-phosphate. 2-Deoxy-D-ribose 5-phosphate <=> D-Glyceraldehyde 3-phosphate + Acetaldehyde (R01066, EC 4.1.2.4). Catalysed by deoxyribose-phosphate aldolase: deoC (KQP88_03990).
  Deoxyribose <=> 2-Deoxy-D-ribose 5-phosphate. 2-Deoxy-D-ribose 5-phosphate + ADP <=> Deoxyribose + ATP (R02750, EC 2.7.1.15). Catalysed by ribokinase: rbsK.
  D-Glucose => D-Glucono-1,5-lactone. D-Glucose + Ubiquinone <=> D-Glucono-1,5-lactone + Ubiquinol (R06620, EC 1.1.5.2). Catalysed by quinoprotein glucose dehydrogenase: KQP88_19025.
  D-Ribose 1,5-bisphosphate => 5-Phospho-alpha-D-ribose 1-diphosphate. D-Ribose 1,5-bisphosphate + ATP <=> 5-Phospho-alpha-D-ribose 1-diphosphate + ADP (R06836, EC 2.7.4.23). Catalysed by ribose 1,5-bisphosphokinase: phnN (KQP88_09565).

Modules complete in this genome
  Pentose phosphate pathway (Pentose phosphate cycle) (M00004)
  PRPP biosynthesis, ribose-5P => PRPP (M00005)
  Pentose phosphate pathway, oxidative phase, glucose-6P => ribulose-5P (M00006)
  Pentose phosphate pathway, non-oxidative phase, fructose-6P => ribose-5P (M00007)
  Entner-Doudoroff pathway, glucose-6P => glyceraldehyde-3P + pyruvate (M00008)
